4 hydroxyphenylacetate catabolism in Paenibacillus curdlanolyticus YK9
Subsystem of EMBL GEMs Paenibacillus curdlanolyticus YK9, a genome-scale metabolic model of Paenibacillus curdlanolyticus YK9. It holds 3 reactions and 1 gene.
The model file names no subsystems; reactions are grouped by the subsystem or pathway that their identifiers have in BiGG, VMH, KEGG or MetaCyc, so a group may be only a fragment of its pathway.

1. 5 carboxymethyl 2 hydroxymuconate delta isomerase, EC 5.3.3.10
   5-Carboxymethyl-2-hydroxymuconate → 5-Carboxy-2-oxohept-3-enedioate  (cytosol)

2. 5 carboxy 2 oxohept 3 enedioate decarboxylation
   H+ + 5-Carboxy-2-oxohept-3-enedioate → CO2 + 2-Hydroxyhepta-2-4-dienedioate  (cytosol)
   Genes: WP_006039504.1

3. 3 4 dihydroxyphenylacetate 2 3 dioxygenase, EC 1.13.11.15
   O2 + 3-4-Dihydroxyphenylacetate → H+ + 2-Hydroxy-5-carboxymethylmuconate-Semialdehyde  (cytosol)